Path2Models BMID000000141085: Fructose and mannose metabolism
Organism: Emericella nidulans (strain FGSC A4 / ATCC 38163 / CBS 112.46 / NRRL 194 / M139)
17 reactions and 21 genes.
The model assigns no subsystems; reactions are grouped by the KEGG pathway of their KEGG reaction, so a group may be only a fragment of its pathway. Arrows are two-way because the pipeline did not curate directions.

1. D-fructose-1,6-bisphosphate D-glyceraldehyde-3-phosphate-lyase (glycerone-phosphate-forming) (MNXR2184_i), EC 4.1.2.13
   D-fructofuranose 1,6-bisphosphate(4-) <-> D-glyceraldehyde 3-phosphate + glycerone phosphate  (intracellular)
   Genes: AN2334_2 or AN2875_2
   KEGG R01068, R01070

2. D-glyceraldehyde-3-phosphate aldose-ketose-isomerase (MNXR5115_i), EC 5.3.1.1
   glycerone phosphate <-> D-glyceraldehyde 3-phosphate  (intracellular)
   Genes: AN5908_2 or AN6900_2
   KEGG R01015

3. D-Fructose 1-phosphate D-glyceraldehyde-3-phosphate-lyase (MNXR2185_i), EC 4.1.2.13
   D-glyceraldehyde + glycerone phosphate <-> D-fructofuranose 1-phosphate(2-)  (intracellular)
   Genes: AN2334_2 or AN2875_2
   KEGG R02568

4. ATP:D-fructose-6-phosphate 1-phosphotransferase (MNXR39694_i), EC 2.7.1.11
   H(+) + D-fructofuranose 1,6-bisphosphate(4-) + ADP <-> ATP + beta-D-fructofuranose 6-phosphate(2-)  (intracellular)
   Genes: AN3223_2 or AN5604_2
   KEGG R00756, R04779

5. D-Fructose-1,6-bisphosphate 1-phosphohydrolase (MNXR39683_i), EC 3.1.3.11
   H2O + D-fructofuranose 1,6-bisphosphate(4-) <-> beta-D-fructofuranose 6-phosphate(2-) + phosphate  (intracellular)
   Genes: AN5604_2 or AN3223_2
   KEGG R00762, R04780

6. ATP:D-fructose 6-phosphotransferase (MNXR35952_i), EC 2.7.1.1, 2.7.1.4
   H(+) + ADP + beta-D-fructofuranose 6-phosphate(2-) <-> beta-D-fructofuranose + ATP  (intracellular)
   Genes: AN4255_2 or AN7459_2 or AN8689_2
   KEGG R00760, R00867

7. D-Glucitol:NAD+ 2-oxidoreductase (MNXR55906_i), EC 1.1.1.12, 1.1.1.14, 1.1.1.15, 1.1.1.9
   H(+) + NADH(2-) + beta-D-fructofuranose <-> D-glucitol + NAD(+)  (intracellular)
   Genes: AN0942_2 or AN4336_2
   KEGG R00875

8. D-Mannitol:NAD+ 2-oxidoreductase (MNXR56588_i), EC 1.1.1.11, 1.1.1.67
   H(+) + NADH(2-) + beta-D-fructofuranose <-> D-mannitol + NAD(+)  (intracellular)
   Genes: AN2815_2
   KEGG R00868

9. D-Mannitol-1-phosphate:NAD+ 5-oxidoreductase (MNXR35749_i), EC 1.1.1.140, 1.1.1.17
   H(+) + NADH(2-) + beta-D-fructofuranose 6-phosphate(2-) <-> NAD(+) + D-sorbitol-6-phosphate  (intracellular)
   Genes: AN5975_2
   KEGG R00758, R02703

10. ATP:D-fructose-6-phosphate 2-phosphotransferase (MNXR33784_i), EC 2.7.1.105, 2.7.1.11
   H(+) + beta-D-fructofuranose 2,6-bisphosphate(4-) + ADP <-> ATP + beta-D-fructofuranose 6-phosphate(2-)  (intracellular)
   Genes: AN5144_2
   KEGG R02732

11. D-mannose-6-phosphate aldose-ketose-isomerase (MNXR35641_i), EC 5.3.1.8
   beta-D-fructofuranose 6-phosphate(2-) <-> D-mannopyranose 6-phosphate(2-)  (intracellular)
   Genes: AN0667_2 or AN1715_2
   KEGG R00772, R01819

12. ATP:D-mannose 6-phosphotransferase (MNXR2949_i), EC 2.7.1.1, 2.7.1.7
   H(+) + D-mannopyranose 6-phosphate(2-) + ADP <-> D-mannopyranose + ATP  (intracellular)
   Genes: AN4255_2 or AN7459_2 or AN8689_2
   KEGG R01326

13. Protein-N(pai)-phosphohistidine:sugar N(pai)-phosphotransferase (MNXR15097_i), EC 2.7.1.69
   2 H(+) + D-mannopyranose 6-phosphate(2-) + Protein histidine <-> D-mannopyranose + Protein N(pi)-phospho-L-histidine  (intracellular)
   Genes: AN4255_2 or AN7459_2 or AN8689_2
   KEGG R02630

14. D-mannose 6-phosphate 1,6-phosphomutase (MNXR4351_i), EC 5.4.2.8
   alpha-D-mannose 1-phosphate(2-) <-> D-mannopyranose 6-phosphate(2-)  (intracellular)
   Genes: AN5772_2
   KEGG R01818

15. R03234 (MNXR59462_i), EC 1.1.1.-
   H(+) + NADPH + L-sorbose 1-phosphate <-> D-glucitol 6-phosphate + NADP(+)  (intracellular)
   Genes: AN4829_2 or AN5887_2
   KEGG R03234

16. GTP:alpha-D-mannose-1-phosphate guanylyltransferase (MNXR3412_i), EC 2.7.7.13
   H(+) + GTP + alpha-D-mannose 1-phosphate(2-) <-> diphosphate(3-) + GDP-alpha-D-mannose  (intracellular)
   Genes: AN1911_2 or AN5586_2
   KEGG R00885

17. GDP:D-mannose-1-phosphate guanylyltransferase (MNXR55693_i), EC 2.7.7.22
   H(+) + GDP-alpha-D-mannose + phosphate <-> H(+) + GDP(2-) + alpha-D-mannose 1-phosphate(2-)  (intracellular)
   Genes: AN1911_2 or AN5586_2
   KEGG R00883